Aromatic amino acid biosynthesis in Ktedonobacterales bacterium

Genome GCA_030167145.1 (Chloroflexota); 16 of 23 orthologous groups present.

- AroGA, 3-deoxy-D-arabino-heptulosonate 7-phosphate (DAHP) synthase (COG2876; EC 2.5.1.54): OJF49_000619 (WIG57874.1, 377 aa)
- AroB, 3-dehydroquinate synthetase (COG0337; EC 4.2.3.4): OJF49_003013 (WIG60265.1, 564 aa)
- AroQ, 3-dehydroquinate dehydratase (COG0757; EC 4.2.1.10): OJF49_003012 (WIG60264.1, 152 aa)
- AroE, Shikimate 5-dehydrogenase (COG0169; EC 1.1.1.25): OJF49_000266 (WIG57522.1, 292 aa)
- AroK, Shikimate kinase (COG0703; EC 2.7.1.71): OJF49_003013 (WIG60265.1, 564 aa)
- AroA, 5-enolpyruvylshikimate-3-phosphate synthase (COG0128; EC 2.5.1.19): OJF49_001156 (WIG58410.1, 475 aa)
- AroC, Chorismate synthase (COG0082; EC 4.2.3.5): OJF49_000624 (WIG57879.1, 390 aa)
- AroH, Chorismate mutase AroH (COG4401; EC 5.4.99.5): OJF49_000992 (WIG58247.1, 127 aa)
- TyrA, Prephenate dehydrogenase (COG0287; EC 1.3.1.12): OJF49_000991 (WIG58246.1, 293 aa)
- TrpE, Anthranilate/para-aminobenzoate synthases component I (COG0147): OJF49_004389 (WIG61641.1, 529 aa)
- PabA, Anthranilate/para-aminobenzoate synthase component II (glutamine amidotransferase) (COG0512): OJF49_004388 (WIG61640.1, 205 aa)
- TrpD, Anthranilate phosphoribosyltransferase glycosyltransferase domain (COG0547; EC 2.4.2.18): OJF49_004387 (WIG61639.1, 346 aa)
- TrpF, Phosphoribosylanthranilate isomerase (COG0135; EC 5.3.1.24): OJF49_002578 (WIG59831.1, 228 aa), OJF49_004385 (WIG61637.1, 500 aa)
- TrpC, Indole-3-glycerol phosphate synthase (COG0134; EC 4.1.1.48): OJF49_004385 (WIG61637.1, 500 aa)
- TrpA, Tryptophan synthase alpha chain (COG0159; EC 4.2.1.20): OJF49_003071 (WIG60323.1, 282 aa)
- TrpB, Tryptophan synthase beta chain (COG0133; EC 4.2.1.20): OJF49_003072 (WIG60324.1, 449 aa)
Not found in this genome: AroG1 (COG0722), AroG2 (COG3200), AroD (COG0710), AroK2 (COG1685), PheA (COG1605), PheA2 (COG0077), TrpB2 (COG1350)
